Aplp2
Organism: Mus musculus (translated from human by orthology)
Identifier: Q60709

Regulation collected from pathway and interaction resources:
Mapk8 activates Aplp2 [BEL-Large-Corpus, HPRD, PhosphoNetworks, PhosphoSite, SIGNOR, iPTMnet, phosphoELM; PMID 14970211, 9109675, 15212693]
Cdk1 (Cyclin-dependent kinase 1) activates Aplp2 [ELM, HPRD, HPRD-phos, PhosphoPoint, PhosphoSite, SIGNOR, Wang, iPTMnet, phosphoELM; PMID 9109675, 14970211]
Akt1 (RAC-alpha serine/threonine-protein kinase) acts on Aplp2 [HPRD, PhosphoPoint; PMID 10490823]
App (Amyloid-beta precursor protein) acts on Aplp2 [CellTalkDB; PMID 19126676]
H2-D1 (H-2 class I histocompatibility antigen, D-D alpha chain) acts on Aplp2 [CellTalkDB, Cellinker, Fantom5, HPRD, Ramilowski2015, connectomeDB2020, iTALK; PMID 19184004]
H2-D1 (H-2 class I histocompatibility antigen, alpha chain (Fragment)) acts on Aplp2 [CellTalkDB, Cellinker, Fantom5, HPRD, Ramilowski2015, connectomeDB2020, iTALK; PMID 19184004]
H2-D1 (H-2 class I histocompatibility antigen, D-K alpha chain) acts on Aplp2 [CellTalkDB, Cellinker, Fantom5, HPRD, Ramilowski2015, connectomeDB2020, iTALK; PMID 19184004]
H2-D1 (H-2 class I histocompatibility antigen, D-B alpha chain) acts on Aplp2 [CellTalkDB, Cellinker, Fantom5, HPRD, Ramilowski2015, connectomeDB2020, iTALK; PMID 19184004]
H2-D1 (H-2 class I histocompatibility antigen, D-P alpha chain) acts on Aplp2 [CellTalkDB, Cellinker, Fantom5, HPRD, Ramilowski2015, connectomeDB2020, iTALK; PMID 19184004]
H2-Q10 (H-2 class I histocompatibility antigen, Q10 alpha chain) acts on Aplp2 [CellTalkDB, Cellinker, Fantom5, HPRD, Ramilowski2015, connectomeDB2020, iTALK; PMID 19184004]
H2-Q7 (H-2 class I histocompatibility antigen, Q7 alpha chain) acts on Aplp2 [CellTalkDB, Cellinker, Fantom5, HPRD, Ramilowski2015, connectomeDB2020, iTALK; PMID 19184004]
H2-T5 acts on Aplp2 [CellTalkDB, Cellinker, Fantom5, HPRD, Ramilowski2015, connectomeDB2020, iTALK; PMID 19184004]
Pcsk9 (Proprotein convertase subtilisin/kexin type 9) acts on Aplp2 [CellTalkDB; PMID 28495363]
Prkca acts on Aplp2 [HPRD, HPRD-phos, PhosphoPoint, PhosphoSite, SIGNOR, iPTMnet, phosphoELM; PMID 9109675]
Signalling regulators without a cited paper, each activates Aplp2: Bace1, Bace2, Serpina3c, Serpina3f, Serpina3i, Serpina3k, Serpina3m, Serpina3n [Wang]
Signalling regulators without a cited paper, each acts on Aplp2: Mapk9 [HPRD, PhosphoSite, iPTMnet, phosphoELM]; Prkcb, Prkcd, Prkce, Prkcg [HPRD, PhosphoSite, phosphoELM]
Ar (Androgen receptor) regulates transcription of Aplp2 [HTRIdb; PMID 20610535]
Binding partners, no direction known: Apba3 [HINT, IntAct; PMID 26948053, 33961781]; Apbb1 [HINT, HPRD, Lit-BM-17, SPIKE; PMID 10081969, 33961781, 9461550, 8894693, 8855266, 17145710]; Apbb2 [HINT, HPRD, IntAct, SPIKE; PMID 33961781, 8855266, 16189514]; Apbb3 [HINT, HPRD, Lit-BM-17, SPIKE; PMID 10081969, 33961781, 9461550, 16189514]; Aplp2 [HINT, HPRD; PMID 16193067, 27810896, 30608876, 8894693]; Jun [HINT, Lit-BM-17, SPIKE; PMID 20195357, 20936779]; Prnp [HPRD, SPIKE; PMID 15146195, 16713569]